Protoheme biosynthesis in Periophthalmus magnuspinnatus

Class: Porphyrin-containing compound metabolism. Proteins placed by automatic annotation (unreviewed entries).

Sub-pathway: protoheme from protoporphyrin-IX
Step 1 of 1: protoporphyrin ferrochelatase (EC 4.98.1.1). Genes: ENSPMGG00000021766.1 (A0A3B4BB35)
  heme b + 2 H(+) = protoporphyrin IX + Fe(2+) [RHEA:22584]
